Organism: Brachypodium distachyon
Source: MapMan bin assignment (PLAZA 5.0)

Genes assigned to this bin (1):
- LOC100836887 (isocitrate dehydrogenase [NAD] catalytic subunit 5, mitochondrial)

MapMan bin: Cellular respiration > tricarboxylic acid cycle > isocitrate dehydrogenase heterodimer > catalytic component
Identifier: 2.3.3.1
Parent bin: Cellular respiration > tricarboxylic acid cycle > isocitrate dehydrogenase heterodimer
